Short day regulated expression of florigens

Organism: Sesamum indicum
Source: Plant Reactome R-SIN-8934108; GO: inflorescence development (GO:0010229)

Inferred computationally, by protein orthology, from the curated rice pathway; names of forms and residue numbers follow that pathway's proteins.

Parent pathway: Inflorescence development

Steps (the source gives no order; links and order are inferred where one step's product is used by another):

(1) Formation of LC2:VIL2 complex
Inputs: Homologues of LC2 + VRN5
Outputs: LC2:VIL2
Location: nucleoplasm
Where:
  Homologues of LC2 = any of VIN3, SIN_1011762
  LC2:VIL2 = complex of Homologues of LC2, VRN5
Leads to: step 2

(2) Expression of LF
Outputs: LOC105157709
Location: nucleoplasm
Negative regulators: LC2:VIL2
Leads to: step 3

(3) Expression of Hd1 under short day photoperiod
Outputs: Homologues of Hd1
Location: nucleoplasm
Negative regulators: LOC105157709
Where:
  Homologues of Hd1 = any of LOC105177571, LOC105167504
Leads to: step 5

(4) Homodimerization of HAF1
Inputs: 2 Homologues of HAF1
Outputs: HAF1 homodimer
Location: nucleoplasm
Where:
  Homologues of HAF1 = any of LOC105155484, SIN_1011402
  HAF1 homodimer = complex of 2 Homologues of HAF1
Leads to: step 5

(5) Binding of HAF1 to Hd1
Inputs: HAF1 homodimer + Homologues of Hd1
Outputs: Hd1:HAF1
Location: nucleoplasm
Enzyme or catalyst: HAF1 homodimer, ubiquitin protein ligase activity
Where:
  Hd1:HAF1 = complex of HAF1 homodimer, Homologues of Hd1
Leads to: step 6

(6) Ubiquitin mediated degradation of Hd1
Inputs: Hd1:HAF1
Outputs: Homologues of Hd1 ubi
Location: nucleoplasm
Where:
  Homologues of Hd1 ubi = any of LOC105177571 {ubiquitinylated lysine}, LOC105167504 {ubiquitinylated lysine}

(7) Expression of COL13
Outputs: LOC105163181
Location: nucleoplasm
Activated by: SIN_1016170

Members (10): LOC105155484, LOC105157709, LOC105163181, LOC105167504, LOC105177571, SIN_1011402, SIN_1011762, SIN_1016170, VIN3, VRN5